Pathway: Sulfur relay system - Klebsiella variicola DSM 15968
KEGG pathway kvq04122
Organism: Klebsiella variicola DSM 15968 (Prokaryotes > Bacteria > Enterobacteria > Klebsiella)
Projected from a reference pathway through KEGG orthologs, so not all of it need apply to this organism.
Class: Genetic Information Processing > Folding, sorting and degradation

Interactions and regulation (reference wiring, genes placed by orthology):
  Key: -> activation, -| inhibition, => induced expression, =| repressed expression, --- binding, -+- dissociation, ..> indirect effect, -/- lost interaction, ... state change.
  SP68_06310 [iscS]/SP68_08395 [iscS] -> SP68_08345 [TST]
  SP68_06310 [iscS]/SP68_08395 [iscS] -> SP68_13330 [tusA]
  SP68_13330 [tusA] -> SP68_12800 [tusD]
  SP68_12800 [tusD] -> SP68_12795 [tusC]; SP68_23510 [tusE]
  SP68_23510 [tusE] -> SP68_24250 [mnmA] (binding/association)
  moaD/SP68_06060 [moaD] --- SP68_22850 [moeB]/SP68_06055 [moeZR]
  moaD/SP68_06060 [moaD] -> moaE
  SP68_25085 [ynjE] is linked to SP68_06310 [iscS]/SP68_08395 [iscS] (relation type not given)
  SP68_06310 [iscS]/SP68_08395 [iscS] -> SP68_22850 [moeB]/SP68_06055 [moeZR]
  SP68_12790 [tusB] -> SP68_12795 [tusC]
  SP68_06310 [iscS]/SP68_08395 [iscS] -> SP68_20355 [thiI]
  SP68_20355 [thiI] --- SP68_15990 [thiF]
  SP68_15985 [thiS] -> SP68_15990 [thiF]

Genes:
  SP68_06310: cysteine desulfurase NifS [K04487; EC 2.8.1.7]
  SP68_08395: cysteine desulfurase IscS [K04487; EC 2.8.1.7]
  SP68_08345: 3-mercaptopyruvate sulfurtransferase [K01011; EC 2.8.1.1, 2.8.1.2]
  SP68_13330: tRNA 2-thiouridine(34) synthase TusA [K04085; EC 2.8.1.-]
  SP68_12790: tRNA 2-thiouridine(34) synthase TusB [K07237]
  SP68_12795: tRNA 2-thiouridine(34) synthase TusC [K07236]
  SP68_12800: tRNA 2-thiouridine(34) synthase TusD [K07235; EC 2.8.1.-]
  SP68_23510: sulfur relay protein TusE [K11179; EC 2.8.1.-]
  SP68_24250: tRNA 2-thiouridine(34) synthase MnmA [K00566; EC 2.8.1.13]
  moaE (SP68_22610): molybdenum cofactor biosynthesis protein MoaE [K03635; EC 2.8.1.12]
  SP68_22585: hypothetical protein [K03639; EC 4.1.99.22]
  SP68_06060: molybdopterin synthase sulfur carrier subunit [K03636]
  moaD (SP68_22605): molybdopterin synthase sulfur carrier subunit [K03636]
  SP68_25085: thiosulfate sulfurtransferase [K21028; EC 2.8.1.11]
  SP68_22850: molybdopterin-synthase adenylyltransferase MoeB [K21029; EC 2.7.7.80]
  SP68_06055: molybdenum cofactor biosynthesis protein MoeB [K21147; EC 2.7.7.80, 2.7.7.-, 2.8.1.11, 2.8.1.-]
  SP68_22600: molybdenum cofactor biosynthesis protein C [K03637; EC 4.6.1.17]
  SP68_18480: molybdopterin adenylyltransferase [K03831; EC 2.7.7.75]
  SP68_22595: molybdenum cofactor biosynthesis protein B [K03638; EC 2.7.7.75]
  SP68_20355: tRNA 4-thiouridine(8) synthase ThiI [K03151; EC 2.8.1.4]
  SP68_15985: sulfur carrier protein ThiS [K03154]
  SP68_15990: thiazole biosynthesis adenylyltransferase ThiF [K03148; EC 2.7.7.73]
